Organism: Spiroplasma poulsonii. Proteins placed by automatic annotation (unreviewed entries).

Sub-pathway: sn-glycerol 3-phosphate from glycerol
Step 1 of 1: glycerol kinase (EC 2.7.1.30). Genes: glpK (SMSRO_SF018450, A0A2P6FET6)
  glycerol + ATP = sn-glycerol 3-phosphate + ADP + H(+) [RHEA:21644]

Pathway: glycerol degradation via glycerol kinase pathway (polyol metabolism) in Spiroplasma poulsonii.
